Organism: Mycobacterium shinjukuense. Proteins placed by automatic annotation (unreviewed entries).

Member: ribonucleoside-diphosphate reductase (EC 1.17.4.1). Genes: nrdF2 (MSHI_06360, A0A7I7MLJ0), nrdE (MSHI_06330, A0A7I7MLS9), nrdZ (MSHI_28610, A0A7I7MRZ3)
  a 2'-deoxyribonucleoside 5'-diphosphate + [thioredoxin]-disulfide + H2O = a ribonucleoside 5'-diphosphate + [thioredoxin]-dithiol [RHEA:23252]

Pathway: DNA replication (genetic information processing) in Mycobacterium shinjukuense.
